AGORA2 Lachnospiraceae nov ERR171267: Alanine and aspartate metabolism
Organism: Lachnospiraceae nov ERR171267
7 reactions and 14 genes.
Reactions are grouped by the subsystem they have in other AGORA2 strains.

1. Alanine Racemase, EC 5.1.1.1
   L-alanine <-> D-alanine  (cytoplasm)
   Genes: ERR171267.contigs.RAST.CDS.2733

2. D-alanine--D-alanine ligase (EC 6.3.2.4)
   2 D-alanine + ATP -> ADP + D-Alanyl-D-alanine + H+ + phosphate  (cytoplasm)

3. Argininosuccinate Synthase, EC 6.3.4.5
   L-aspartate + ATP + L-citrulline -> AMP + N(omega)-(L-Arginino)succinate + H+ + Diphosphate  (cytoplasm)
   Genes: ERR171267.contigs.RAST.CDS.3308

4. Argininosuccinate Lyase, EC 4.3.2.1
   N(omega)-(L-Arginino)succinate <-> L-arginine + Fumarate  (cytoplasm)
   Genes: ERR171267.contigs.RAST.CDS.3855

5. Asparagine Synthase (Glutamine-Hydrolysing), EC 6.3.5.4
   L-aspartate + ATP + L-glutamine + H2O -> AMP + L-asparagine + L-glutamate + H+ + Diphosphate  (cytoplasm)
   Genes: ERR171267.contigs.RAST.CDS.4116

6. Aspartate Transaminase, EC 2.6.1.1
   2-Oxoglutarate + L-aspartate <-> L-glutamate + Oxaloacetate  (cytoplasm)
   Genes: ERR171267.contigs.RAST.CDS.6109 or ERR171267.contigs.RAST.CDS.1862 or ERR171267.contigs.RAST.CDS.1861 or ERR171267.contigs.RAST.CDS.4832 or ERR171267.contigs.RAST.CDS.5629 or ERR171267.contigs.RAST.CDS.4353 or ERR171267.contigs.RAST.CDS.1864 or ERR171267.contigs.RAST.CDS.438 or ERR171267.contigs.RAST.CDS.5066

7. asparagine synthetase, EC 6.3.1.1
   L-aspartate + ATP + Ammonium -> AMP + L-asparagine + H+ + Diphosphate  (cytoplasm)
   Genes: ERR171267.contigs.RAST.CDS.4822

Genes: ERR171267.contigs.RAST.CDS.2733, ERR171267.contigs.RAST.CDS.3855, ERR171267.contigs.RAST.CDS.3308, ERR171267.contigs.RAST.CDS.4116, ERR171267.contigs.RAST.CDS.4822, ERR171267.contigs.RAST.CDS.6109, ERR171267.contigs.RAST.CDS.1862, ERR171267.contigs.RAST.CDS.1861, ERR171267.contigs.RAST.CDS.4832, ERR171267.contigs.RAST.CDS.5629, ERR171267.contigs.RAST.CDS.4353, ERR171267.contigs.RAST.CDS.1864, ERR171267.contigs.RAST.CDS.438, ERR171267.contigs.RAST.CDS.5066